Lipopolysaccharide biosynthesis in Thermodesulfovibrio aggregans

Class: Bacterial outer membrane biogenesis. Proteins placed by automatic annotation (unreviewed entries).

Member: 3-deoxy-8-phosphooctulonate synthase (EC 2.5.1.55). Genes: kdsA (TAGGR_1361, A0A0U9I8T2)
  D-arabinose 5-phosphate + phosphoenolpyruvate + H2O = 3-deoxy-alpha-D-manno-2-octulosonate-8-phosphate + phosphate [RHEA:14053]
